MapMan bin: External stimuli response > salinity > SOS (Salt Overly Sensitive) signalling pathway > SOS3-SOS2 signalling
Species: Oryza brachyantha
Database: MapMan bin assignment (PLAZA 5.0)
Identifier: 26.6.1.1
Parent bin: External stimuli response > salinity > SOS (Salt Overly Sensitive) signalling pathway
Child terms with annotated genes: External stimuli response > salinity > SOS (Salt Overly Sensitive) signalling pathway > SOS3-SOS2 signalling > calcium-dependent SOS2 activator (SOS3) (2); External stimuli response > salinity > SOS (Salt Overly Sensitive) signalling pathway > SOS3-SOS2 signalling > protein kinase (SOS2) (1); External stimuli response > salinity > SOS (Salt Overly Sensitive) signalling pathway > SOS3-SOS2 signalling > calcium-dependent regulatory protein (SCaBP8/CBL10) (1)

External stimuli response > salinity > SOS (Salt Overly Sensitive) signalling pathway > SOS3-SOS2 signalling > calcium-dependent SOS2 activator (SOS3) (2):
LOC102706812 LOC102707091

External stimuli response > salinity > SOS (Salt Overly Sensitive) signalling pathway > SOS3-SOS2 signalling > protein kinase (SOS2) (1):
LOC102714106

External stimuli response > salinity > SOS (Salt Overly Sensitive) signalling pathway > SOS3-SOS2 signalling > calcium-dependent regulatory protein (SCaBP8/CBL10) (1):
- LOC102716732 (calcineurin B-like protein 9)
